Organism: Cereibacter changlensis JA139. Proteins placed by automatic annotation (unreviewed entries).

Member: pyrroloquinoline-quinone synthase (EC 1.3.3.11). Genes: pqqC (C5F48_21245, A0A2T4JPC9)
  6-(2-amino-2-carboxyethyl)-7,8-dioxo-1,2,3,4,7,8-hexahydroquinoline-2,4-dicarboxylate + 3 O2 = pyrroloquinoline quinone + 2 H2O2 + 2 H2O + H(+) [RHEA:10692]
Member: PqqA peptide cyclase (EC 1.21.98.4). Genes: pqqE (C5F48_21255, A0A2T4JPR3)
  [PQQ precursor protein] + S-adenosyl-L-methionine = E-Y cross-linked-[PQQ precursor protein] + 5'-deoxyadenosine + L-methionine + H(+) [RHEA:56836]
Other members. Genes: pqqA (C5F48_21235, A0A2T4JPB5), pqqD (C5F48_21250, A0A2T4JPC1), pqqB (C5F48_21240, A0A2T4JPE6)

Pathway: pyrroloquinoline quinone biosynthesis (cofactor biosynthesis) in Cereibacter changlensis JA139.
